Protoheme biosynthesis in Flavivirga rizhaonensis

Class: Porphyrin-containing compound metabolism. Proteins placed by automatic annotation (unreviewed entries).

Sub-pathway: protoheme from protoporphyrin-IX
Step 1 of 1: protoporphyrin ferrochelatase (EC 4.98.1.1); coproporphyrin ferrochelatase (EC 4.99.1.9). Genes: hemH (EM932_04865, A0A4S1DZR4)
  heme b + 2 H(+) = protoporphyrin IX + Fe(2+) [RHEA:22584]
  Fe-coproporphyrin III + 2 H(+) = coproporphyrin III + Fe(2+) [RHEA:49572]
